# Clec18a
Organism: Mus musculus (translated from human by orthology)
Evidence: text mining, prediction, high-throughput screens or automatic expansion of pathway diagrams; not curated as such by hand
Identifier: Q7TSQ1
Protein name: C-type lectin domain family 18 member A

Text-mined or predicted regulation:
1. Transcription factors without a cited paper, each regulates transcription of Clec18a: Ctcf, Tp53 [PAZAR, DoRothEA confidence D]